Reproductive structure development

Organism: Corchorus olitorius
Source: Plant Reactome R-COL-9031669; GO: reproductive structure development (GO:0048608)

Inferred computationally, by protein orthology, from the curated rice pathway; names of forms and residue numbers follow that pathway's proteins.

Parent pathway: Growth and developmental processes
Contains the pathways:
- Reproductive meristem phase change
- Flower development
- Inflorescence development
- Anther and pollen development
- Seed development

Members (sub-pathways included) (132): A0A1R3G041, A0A1R3G2P1, A0A1R3GA69, A0A1R3GAS4, A0A1R3GC21, A0A1R3GI29, A0A1R3GIH8, A0A1R3GIW0, A0A1R3GJC5, A0A1R3GJV8, A0A1R3GJX8, A0A1R3GK68, A0A1R3GK76, A0A1R3GNP1, A0A1R3GYR2, A0A1R3H1J4, A0A1R3H1S6, A0A1R3H1T5, A0A1R3H3E5, A0A1R3H452, A0A1R3H460, A0A1R3H4J8, A0A1R3H559, A0A1R3H5I2, A0A1R3H638, A0A1R3H695, A0A1R3H870, A0A1R3H8G5, A0A1R3HB75, A0A1R3HCP2, A0A1R3HD60, A0A1R3HES5, A0A1R3HET3, A0A1R3HEW2, A0A1R3HHS1, A0A1R3HKA9, A0A1R3HKC9, A0A1R3HNS1, A0A1R3HP24, A0A1R3HRU2, A0A1R3HTB6, A0A1R3HTP5, A0A1R3HUN8, A0A1R3HW91, A0A1R3HXI9, A0A1R3HXP4, A0A1R3HXS3, A0A1R3HYI7, A0A1R3HYI9, A0A1R3HYJ8, A0A1R3I360, A0A1R3I5R2, A0A1R3IBK5, A0A1R3IEU0, A0A1R3IFQ1, A0A1R3IGH8, A0A1R3IHG2, A0A1R3II93, A0A1R3IIY1, A0A1R3IJM7, A0A1R3ILR7, A0A1R3INU6, A0A1R3IQN0, A0A1R3ISJ4, A0A1R3IUW2, A0A1R3IVH9, A0A1R3IVR3, A0A1R3IVV4, A0A1R3IZW3, A0A1R3IZX6, A0A1R3J1G8, A0A1R3J2S5, A0A1R3J436, A0A1R3J5N6, A0A1R3J728, A0A1R3J7F6, A0A1R3J7L7, A0A1R3J9A0, A0A1R3J9K1, A0A1R3J9L5, A0A1R3JAA1, A0A1R3JAZ5, A0A1R3JCF0, A0A1R3JD51, A0A1R3JD68, A0A1R3JE85, A0A1R3JFL8, A0A1R3JGK0, A0A1R3JL83, A0A1R3JMH7, A0A1R3JMX4, A0A1R3JN78, A0A1R3JRL6, A0A1R3JS25, A0A1R3JSW0, A0A1R3JV36, A0A1R3JWX7, A0A1R3JX16, A0A1R3JX86, A0A1R3JX87, A0A1R3JY28, A0A1R3K118, A0A1R3K1M2, A0A1R3K2X7, A0A1R3K3J7, A0A1R3K3N6, A0A1R3K3T8, A0A1R3K423, A0A1R3K457, A0A1R3K5E0, A0A1R3K6Q3, A0A1R3K7F6, A0A1R3K9B8, A0A1R3K9D7, A0A1R3KDK8, A0A1R3KFT0, A0A1R3KHR9, A0A1R3KIG1, A0A1R3KIW6, A0A1R3KJJ5, A0A1R3KJX9, A0A1R3KMU7, A0A1R3KN62, A0A1R3KP39, A0A1R3KPP7, A0A1R3KPR3, A0A1R3KRG4, A0A1R3KRU4, A0A1R3KTJ5, A0A1R3KTL2, A0A1R3KWI8, A0A1R3KYA9